Monoterpenoid biosynthesis - Glycine max (soybean)
KEGG pathway gmx00902
Organism: Glycine max (soybean) (Eukaryotes > Plants > Eudicots > Pea family)
Derived from the reference map by orthology, which does not show that the pathway is active here.
Class: Metabolism > Metabolism of terpenoids and polyketides

Monoterpenoids (C10 terpenoids) are a group of terpenoids consisting of two isoprene units. They are derived from geranyl diphosphate (GPP). Most monoterpenoids are volatile oils with highly distinctive aromas and flavors, such as essential oils, turpentine, and oleoresins of coniferous plants. This map shows some examples. The monoterpene ketone l-menthone is specifically converted to l-menthol and d-neomenthol in mature peppermint leaves. The iridoids constitute a family of highly oxygenated monoterpenes, mixtures of which are present in many medicinal plants, such as valerian. They are derived from geraniol or nerol via oxidation of a terminal methyl group. The cyclopentane ring of loganin can itself be cleaved in a further P450-dependent step, leading to secologanin, which provides the carbon skeleton for many powerfully bioactive secondary metabolites of indole alkaloids.

## Reactions
(6E)-8-Hydroxygeraniol => (6E)-8-Oxogeranial. (6E)-8-Hydroxygeraniol + 2 NADP+ <=> (6E)-8-Oxogeranial + 2 NADPH + 2 H+ (R08499, EC 1.1.1.324). Catalysed by 8-hydroxygeraniol dehydrogenase: 100809071, 100812491, 100816901.
(-)-Menthone => (+)-Neomenthol. (+)-Neomenthol + NADP+ <=> (-)-Menthone + NADPH + H+ (R02548, EC 1.1.1.208). Catalysed by (+)-neomenthol dehydrogenase: 100789626, 100801677, 100802560, 100803877, 100804943, 100806995, 100807079, 102663482, 106797124, 111064653.
